One subsystem of AGORA2 Lactobacillus ruminis ERR2221165, a genome-scale metabolic model of Lactobacillus ruminis ERR2221165, version 2.01: 131 reactions and 95 genes (part 1 of 2).
Reactions are grouped by the subsystem they have in other AGORA2 strains.

- meso-2,6-Diaminoheptanedioate [extracellular] + H+ [extracellular] ⇌ meso-2,6-Diaminoheptanedioate [cytoplasm] + H+ [cytoplasm]. meso-2,6-Diaminoheptanedioate transport via proton symport, reversible, no gene assigned.
- 4-Aminobenzoate [extracellular] + H+ [extracellular] → 4-Aminobenzoate [cytoplasm] + H+ [cytoplasm]. 4-aminobenzoic acid transport via proton symport, no gene assigned.
- Acetaldehyde [extracellular] ⇌ Acetaldehyde [cytoplasm]. Acetaldehyde Reversible Transport, no gene assigned.
- N-acetyl-D-glucosamine [extracellular] + Phosphoenolpyruvate [cytoplasm] → N-acetyl-D-glucosamine 6-phosphate(2-) [cytoplasm] + Pyruvate [cytoplasm]. N-Acetyl-D-glucosamine transport via PEP:Pyr PTS (EC 2.7.1.69), encoded by ERR2221165.contigs.RAST.CDS.1749 and unknown genes.
- Acetate [extracellular] ⇌ Acetate [cytoplasm]. acetate transporter, no gene assigned.
- Adenine [extracellular] + H+ [extracellular] → Adenine [cytoplasm] + H+ [cytoplasm]. adenine transport in via proton symport, no gene assigned.
- L-alanyl-L-aspartate [extracellular] + ATP [cytoplasm] + H2O [cytoplasm] → ADP [cytoplasm] + L-alanyl-L-aspartate [cytoplasm] + H+ [cytoplasm] + phosphate [cytoplasm]. L-alanyl-L-aspartate transport via ABC system, encoded by ERR2221165.contigs.RAST.CDS.396 or ERR2221165.contigs.RAST.CDS.279 or ERR2221165.contigs.RAST.CDS.398 or ERR2221165.contigs.RAST.CDS.281 or ERR2221165.contigs.RAST.CDS.397 or ERR2221165.contigs.RAST.CDS.278 or ERR2221165.contigs.RAST.CDS.282 or ERR2221165.contigs.RAST.CDS.865 or ERR2221165.contigs.RAST.CDS.400 or ERR2221165.contigs.RAST.CDS.1131 or ERR2221165.contigs.RAST.CDS.817 or ERR2221165.contigs.RAST.CDS.413 or ERR2221165.contigs.RAST.CDS.1553 or ERR2221165.contigs.RAST.CDS.1133.
- L-alanyl-L-glutamine [extracellular] + ATP [cytoplasm] + H2O [cytoplasm] → ADP [cytoplasm] + L-alanyl-L-glutamine [cytoplasm] + H+ [cytoplasm] + phosphate [cytoplasm]. L-alanyl-L-glutamine transport via ABC system, encoded by ERR2221165.contigs.RAST.CDS.279 or ERR2221165.contigs.RAST.CDS.396 or ERR2221165.contigs.RAST.CDS.281 or ERR2221165.contigs.RAST.CDS.398 or ERR2221165.contigs.RAST.CDS.278 or ERR2221165.contigs.RAST.CDS.397 or ERR2221165.contigs.RAST.CDS.1553 or ERR2221165.contigs.RAST.CDS.1133 or ERR2221165.contigs.RAST.CDS.817 or ERR2221165.contigs.RAST.CDS.413 or ERR2221165.contigs.RAST.CDS.865 or ERR2221165.contigs.RAST.CDS.282 or ERR2221165.contigs.RAST.CDS.1131 or ERR2221165.contigs.RAST.CDS.400.
- L-alanyl-L-glutamate [extracellular] + ATP [cytoplasm] + H2O [cytoplasm] → ADP [cytoplasm] + L-alanyl-L-glutamate [cytoplasm] + H+ [cytoplasm] + phosphate [cytoplasm]. L-alanyl-L-glutamate transport via ABC system, encoded by ERR2221165.contigs.RAST.CDS.279 or ERR2221165.contigs.RAST.CDS.396 or ERR2221165.contigs.RAST.CDS.398 or ERR2221165.contigs.RAST.CDS.281 or ERR2221165.contigs.RAST.CDS.278 or ERR2221165.contigs.RAST.CDS.397 or ERR2221165.contigs.RAST.CDS.1131 or ERR2221165.contigs.RAST.CDS.400 or ERR2221165.contigs.RAST.CDS.865 or ERR2221165.contigs.RAST.CDS.282 or ERR2221165.contigs.RAST.CDS.1133 or ERR2221165.contigs.RAST.CDS.1553 or ERR2221165.contigs.RAST.CDS.817 or ERR2221165.contigs.RAST.CDS.413.
- L-alanylglycine [extracellular] + ATP [cytoplasm] + H2O [cytoplasm] → ADP [cytoplasm] + L-alanylglycine [cytoplasm] + H+ [cytoplasm] + phosphate [cytoplasm]. L-alanylglycine transport via ABC system, encoded by ERR2221165.contigs.RAST.CDS.396 or ERR2221165.contigs.RAST.CDS.279 or ERR2221165.contigs.RAST.CDS.281 or ERR2221165.contigs.RAST.CDS.398 or ERR2221165.contigs.RAST.CDS.397 or ERR2221165.contigs.RAST.CDS.278 or ERR2221165.contigs.RAST.CDS.400 or ERR2221165.contigs.RAST.CDS.1131 or ERR2221165.contigs.RAST.CDS.865 or ERR2221165.contigs.RAST.CDS.282 or ERR2221165.contigs.RAST.CDS.1133 or ERR2221165.contigs.RAST.CDS.1553 or ERR2221165.contigs.RAST.CDS.817 or ERR2221165.contigs.RAST.CDS.413.
- L-alanyl-L-histidine [extracellular] + ATP [cytoplasm] + H2O [cytoplasm] → ADP [cytoplasm] + L-alanyl-L-histidine [cytoplasm] + H+ [cytoplasm] + phosphate [cytoplasm]. L-alanyl-L-histidine transport via ABC system, encoded by ERR2221165.contigs.RAST.CDS.279 or ERR2221165.contigs.RAST.CDS.396 or ERR2221165.contigs.RAST.CDS.398 or ERR2221165.contigs.RAST.CDS.281 or ERR2221165.contigs.RAST.CDS.397 or ERR2221165.contigs.RAST.CDS.278 or ERR2221165.contigs.RAST.CDS.282 or ERR2221165.contigs.RAST.CDS.865 or ERR2221165.contigs.RAST.CDS.1131 or ERR2221165.contigs.RAST.CDS.400 or ERR2221165.contigs.RAST.CDS.817 or ERR2221165.contigs.RAST.CDS.413 or ERR2221165.contigs.RAST.CDS.1553 or ERR2221165.contigs.RAST.CDS.1133.
- L-alanyl-L-leucine [extracellular] + ATP [cytoplasm] + H2O [cytoplasm] → ADP [cytoplasm] + L-alanyl-L-leucine [cytoplasm] + H+ [cytoplasm] + phosphate [cytoplasm]. L-alanyl-L-leucine transport via ABC system, encoded by ERR2221165.contigs.RAST.CDS.279 or ERR2221165.contigs.RAST.CDS.396 or ERR2221165.contigs.RAST.CDS.281 or ERR2221165.contigs.RAST.CDS.398 or ERR2221165.contigs.RAST.CDS.397 or ERR2221165.contigs.RAST.CDS.278 or ERR2221165.contigs.RAST.CDS.282 or ERR2221165.contigs.RAST.CDS.865 or ERR2221165.contigs.RAST.CDS.400 or ERR2221165.contigs.RAST.CDS.1131 or ERR2221165.contigs.RAST.CDS.817 or ERR2221165.contigs.RAST.CDS.413 or ERR2221165.contigs.RAST.CDS.1133 or ERR2221165.contigs.RAST.CDS.1553.
- L-alanyl-L-threonine [extracellular] + ATP [cytoplasm] + H2O [cytoplasm] → ADP [cytoplasm] + L-alanyl-L-threonine [cytoplasm] + H+ [cytoplasm] + phosphate [cytoplasm]. L-alanyl-L-threonine transport via ABC system, encoded by ERR2221165.contigs.RAST.CDS.279 or ERR2221165.contigs.RAST.CDS.396 or ERR2221165.contigs.RAST.CDS.398 or ERR2221165.contigs.RAST.CDS.281 or ERR2221165.contigs.RAST.CDS.278 or ERR2221165.contigs.RAST.CDS.397 or ERR2221165.contigs.RAST.CDS.1131 or ERR2221165.contigs.RAST.CDS.400 or ERR2221165.contigs.RAST.CDS.865 or ERR2221165.contigs.RAST.CDS.282 or ERR2221165.contigs.RAST.CDS.1133 or ERR2221165.contigs.RAST.CDS.1553 or ERR2221165.contigs.RAST.CDS.817 or ERR2221165.contigs.RAST.CDS.413.
- L-alanine [extracellular] + H+ [extracellular] ⇌ L-alanine [cytoplasm] + H+ [cytoplasm]. L-Alanine Reversible Transport via Proton Symport, no gene assigned.
- Allantoin [extracellular] + H+ [extracellular] ⇌ Allantoin [cytoplasm] + H+ [cytoplasm]. Allatoin transport in via proton symport, encoded by ERR2221165.contigs.RAST.CDS.1881.
- Arbutin [extracellular] + Phosphoenolpyruvate [cytoplasm] → Arbutin 6-phosphate [cytoplasm] + Pyruvate [cytoplasm]. arbutin transport via PEP:Pyr PTS, encoded by ERR2221165.contigs.RAST.CDS.1749 and unknown gene and ERR2221165.contigs.RAST.CDS.54 and ERR2221165.contigs.RAST.CDS.54 and ERR2221165.contigs.RAST.CDS.54.
- L-arabinose [extracellular] + ATP [cytoplasm] + H2O [cytoplasm] → ADP [cytoplasm] + L-arabinose [cytoplasm] + H+ [cytoplasm] + phosphate [cytoplasm]. L-arabinose transport via ABC system (EC 3.6.3.17), encoded by ERR2221165.contigs.RAST.CDS.92.
- L-arginine [extracellular] + H+ [extracellular] ⇌ L-arginine [cytoplasm] + H+ [cytoplasm]. L-arganine reversible transport via proton symport, no gene assigned.
- Arsenobetaine [extracellular] + H+ [extracellular] ⇌ Arsenobetaine [cytoplasm] + H+ [cytoplasm]. arsenobetaine transport in via proton symport, encoded by ERR2221165.contigs.RAST.CDS.10.
- L-asparagine [extracellular] + H+ [extracellular] ⇌ L-asparagine [cytoplasm] + H+ [cytoplasm]. L-asparagine reversible transport via proton symport, no gene assigned.
- L-aspartate [extracellular] + H+ [extracellular] ⇌ L-aspartate [cytoplasm] + H+ [cytoplasm]. L-aspartate reversible transport via proton symport, no gene assigned.
- ATP [cytoplasm] + Biotin [extracellular] + H2O [cytoplasm] → ADP [cytoplasm] + Biotin [cytoplasm] + H+ [cytoplasm] + phosphate [cytoplasm]. Biotin transport via ABC system, encoded by ERR2221165.contigs.RAST.CDS.1873.
- Benzamide [extracellular] + H+ [extracellular] ⇌ Benzamide [cytoplasm] + H+ [cytoplasm]. Benzamide transport via proton symport, no gene assigned.
- benzoate [cytoplasm] → benzoate [extracellular]. beta-glucuronidase reaction product export Benzoate, no gene assigned.
- calcium(2+) [extracellular] + H+ [cytoplasm] → calcium(2+) [cytoplasm] + H+ [extracellular]. Calcium transport via proton antiport, irreversible, no gene assigned.
- ATP [cytoplasm] + Cadmium [cytoplasm] + H2O [cytoplasm] → ADP [cytoplasm] + Cadmium [extracellular] + H+ [cytoplasm] + phosphate [cytoplasm]. cadmium transport out via ABC system (EC 3.6.3.3, 3.6.3.46), encoded by ERR2221165.contigs.RAST.CDS.370 or ERR2221165.contigs.RAST.CDS.1099 or ERR2221165.contigs.RAST.CDS.1059.
- cellobiose [extracellular] + Phosphoenolpyruvate [cytoplasm] → 6-Phospho-beta-D-glucosyl-(1,4)-D-glucose [cytoplasm] + Pyruvate [cytoplasm]. cellobiose transport via PEPPyr PTS, encoded by ((ERR2221165.contigs.RAST.CDS.20 or ERR2221165.contigs.RAST.CDS.643 or ERR2221165.contigs.RAST.CDS.762) and (ERR2221165.contigs.RAST.CDS.687 or ERR2221165.contigs.RAST.CDS.764)) or ERR2221165.contigs.RAST.CDS.763 or ERR2221165.contigs.RAST.CDS.686.
- ATP [cytoplasm] + L-cysteinylglycine [extracellular] + H2O [cytoplasm] → ADP [cytoplasm] + L-cysteinylglycine [cytoplasm] + H+ [cytoplasm] + phosphate [cytoplasm]. L-cysteinylglycine transport via ABC system, encoded by ERR2221165.contigs.RAST.CDS.396 or ERR2221165.contigs.RAST.CDS.279 or ERR2221165.contigs.RAST.CDS.281 or ERR2221165.contigs.RAST.CDS.398 or ERR2221165.contigs.RAST.CDS.278 or ERR2221165.contigs.RAST.CDS.397 or ERR2221165.contigs.RAST.CDS.1133 or ERR2221165.contigs.RAST.CDS.1553 or ERR2221165.contigs.RAST.CDS.413 or ERR2221165.contigs.RAST.CDS.817 or ERR2221165.contigs.RAST.CDS.400 or ERR2221165.contigs.RAST.CDS.1131 or ERR2221165.contigs.RAST.CDS.865 or ERR2221165.contigs.RAST.CDS.282.
- CO2 [extracellular] ⇌ CO2 [cytoplasm]. CO2 Transporter via Diffusion, no gene assigned.
- Co2+ [cytoplasm] ⇌ Co2+ [extracellular]. cobalt transport in/out via permease (no H+), no gene assigned.
- cytosine [extracellular] + H+ [extracellular] → cytosine [cytoplasm] + H+ [cytoplasm]. cytosine transport in via proton symport, encoded by ERR2221165.contigs.RAST.CDS.1881.
- L-cysteine [extracellular] + H+ [extracellular] ⇌ L-cysteine [cytoplasm] + H+ [cytoplasm]. L-cysteine reversible transport via proton symport, no gene assigned.
- D-alanine [extracellular] + H+ [extracellular] ⇌ D-alanine [cytoplasm] + H+ [cytoplasm]. D-Alanine Transport via Proton Symport, encoded by ERR2221165.contigs.RAST.CDS.47 or ERR2221165.contigs.RAST.CDS.48 or ERR2221165.contigs.RAST.CDS.1538 or ERR2221165.contigs.RAST.CDS.551 or ERR2221165.contigs.RAST.CDS.509 or (unknown gene and (ERR2221165.contigs.RAST.CDS.48 or ERR2221165.contigs.RAST.CDS.1538 or ERR2221165.contigs.RAST.CDS.551 or ERR2221165.contigs.RAST.CDS.509 or ERR2221165.contigs.RAST.CDS.47)).
- ATP [cytoplasm] + Dextrin [extracellular] + H2O [cytoplasm] → ADP [cytoplasm] + Dextrin [cytoplasm] + H+ [cytoplasm] + phosphate [cytoplasm]. Dextrin uptake via ABC transporter, no gene assigned.
- H+ [extracellular] + D-serine [extracellular] ⇌ H+ [cytoplasm] + D-serine [cytoplasm]. d_Serine transport via proton symport, encoded by ERR2221165.contigs.RAST.CDS.1538 or ERR2221165.contigs.RAST.CDS.551 or ERR2221165.contigs.RAST.CDS.509 or ERR2221165.contigs.RAST.CDS.48 or ERR2221165.contigs.RAST.CDS.47.
- H+ [extracellular] + D-lactate [extracellular] ⇌ H+ [cytoplasm] + D-lactate [cytoplasm]. D-Lactate Transport via Proton Symport, no gene assigned.
- Ethanol [extracellular] + H+ [extracellular] ⇌ Ethanol [cytoplasm] + H+ [cytoplasm]. ethanol reversible transport via proton symport, no gene assigned.
- ATP [cytoplasm] + Fe2+ [extracellular] + H2O [cytoplasm] → ADP [cytoplasm] + Fe2+ [cytoplasm] + H+ [cytoplasm] + phosphate [cytoplasm]. iron (II) transport via ABC system, encoded by ERR2221165.contigs.RAST.CDS.170.
- ATP [cytoplasm] + Fe3+ [extracellular] + H2O [cytoplasm] → ADP [cytoplasm] + Fe3+ [cytoplasm] + H+ [cytoplasm] + phosphate [cytoplasm]. iron (III) transport via ABC system (EC 3.6.3.30), no gene assigned.
- Folate [extracellular] + H+ [extracellular] ⇌ Folate [cytoplasm] + H+ [cytoplasm]. Folate Transport via Proton Symport, no gene assigned.
- Formate [extracellular] ⇌ Formate [cytoplasm]. formate transport via diffusion, no gene assigned.
- D-Fructose [extracellular] + Phosphoenolpyruvate [cytoplasm] → D-Fructose 1-phosphate [cytoplasm] + Pyruvate [cytoplasm]. D-fructose transport via PEP:Pyr PTS, encoded by unknown gene and ERR2221165.contigs.RAST.CDS.2043 and ERR2221165.contigs.RAST.CDS.2043 and ERR2221165.contigs.RAST.CDS.1749 and ERR2221165.contigs.RAST.CDS.2043.
- galactitol [extracellular] + Phosphoenolpyruvate [cytoplasm] → Galactitol 1-phosphate [cytoplasm] + Pyruvate [cytoplasm]. Galactitol transport via PEP:Pyr PTS, encoded by unknown genes and ERR2221165.contigs.RAST.CDS.1749.
- ATP [cytoplasm] + D-Galactose [extracellular] + H2O [cytoplasm] → ADP [cytoplasm] + D-Galactose [cytoplasm] + H+ [cytoplasm] + phosphate [cytoplasm]. D-galactose transport via ABC system (EC 3.6.3.17), no gene assigned.
- D-Glucosamine [extracellular] + Phosphoenolpyruvate [cytoplasm] → D-Glucosamine 6-phosphate [cytoplasm] + Pyruvate [cytoplasm]. D-glucosamine transport via PEP:Pyr PTS, encoded by unknown gene and ERR2221165.contigs.RAST.CDS.1749.
- ATP [cytoplasm] + D-glucose [extracellular] + H2O [cytoplasm] → ADP [cytoplasm] + D-glucose [cytoplasm] + H+ [cytoplasm] + phosphate [cytoplasm]. D-glucose transport via ABC system (EC 3.6.3.17), encoded by ERR2221165.contigs.RAST.CDS.92.
- D-glucose [extracellular] + Phosphoenolpyruvate [cytoplasm] → D-Glucose 6-phosphate [cytoplasm] + Pyruvate [cytoplasm]. D-glucose transport via PEP:Pyr PTS, encoded by unknown genes and ERR2221165.contigs.RAST.CDS.1749) or (ERR2221165.contigs.RAST.CDS.53 and ERR2221165.contigs.RAST.CDS.53).
- ATP [cytoplasm] + L-glutamine [extracellular] + H2O [cytoplasm] → ADP [cytoplasm] + L-glutamine [cytoplasm] + H+ [cytoplasm] + phosphate [cytoplasm]. L-glutamine transport via ABC system (EC 3.6.3.21), encoded by unknown gene and ERR2221165.contigs.RAST.CDS.923 and unknown gene.
- L-glutamate [extracellular] + H+ [extracellular] ⇌ L-glutamate [cytoplasm] + H+ [cytoplasm]. L-glutamate transport via proton symport, reversible, no gene assigned.
- ATP [cytoplasm] + Glycyl-L-asparagine [extracellular] + H2O [cytoplasm] → ADP [cytoplasm] + Glycyl-L-asparagine [cytoplasm] + H+ [cytoplasm] + phosphate [cytoplasm]. Glycyl-L-asparagine transport via ABC system, encoded by ERR2221165.contigs.RAST.CDS.396 or ERR2221165.contigs.RAST.CDS.279 or ERR2221165.contigs.RAST.CDS.398 or ERR2221165.contigs.RAST.CDS.281 or ERR2221165.contigs.RAST.CDS.397 or ERR2221165.contigs.RAST.CDS.278 or ERR2221165.contigs.RAST.CDS.1553 or ERR2221165.contigs.RAST.CDS.1133 or ERR2221165.contigs.RAST.CDS.413 or ERR2221165.contigs.RAST.CDS.817 or ERR2221165.contigs.RAST.CDS.1131 or ERR2221165.contigs.RAST.CDS.400 or ERR2221165.contigs.RAST.CDS.865 or ERR2221165.contigs.RAST.CDS.282.
- ATP [cytoplasm] + Glycyl-L-aspartate [extracellular] + H2O [cytoplasm] → ADP [cytoplasm] + Glycyl-L-aspartate [cytoplasm] + H+ [cytoplasm] + phosphate [cytoplasm]. Glycyl-L-aspartate transport via ABC system, encoded by ERR2221165.contigs.RAST.CDS.279 or ERR2221165.contigs.RAST.CDS.396 or ERR2221165.contigs.RAST.CDS.398 or ERR2221165.contigs.RAST.CDS.281 or ERR2221165.contigs.RAST.CDS.278 or ERR2221165.contigs.RAST.CDS.397 or ERR2221165.contigs.RAST.CDS.1133 or ERR2221165.contigs.RAST.CDS.1553 or ERR2221165.contigs.RAST.CDS.413 or ERR2221165.contigs.RAST.CDS.817 or ERR2221165.contigs.RAST.CDS.1131 or ERR2221165.contigs.RAST.CDS.400 or ERR2221165.contigs.RAST.CDS.865 or ERR2221165.contigs.RAST.CDS.282.
- glycine betaine [extracellular] + H+ [extracellular] ⇌ glycine betaine [cytoplasm] + H+ [cytoplasm]. Glycine betaine transport via proton symport, reversible, encoded by ERR2221165.contigs.RAST.CDS.10.
- ATP [cytoplasm] + Glycerol 3-phosphate [extracellular] + H2O [cytoplasm] → ADP [cytoplasm] + Glycerol 3-phosphate [cytoplasm] + H+ [cytoplasm] + phosphate [cytoplasm]. sn-Glycerol 3-phosphate transport via ABC system (EC 3.6.3.20), encoded by ERR2221165.contigs.RAST.CDS.2282 or ERR2221165.contigs.RAST.CDS.2283 or ERR2221165.contigs.RAST.CDS.2284.
- ATP [cytoplasm] + Gly-Cys [extracellular] + H2O [cytoplasm] → ADP [cytoplasm] + Gly-Cys [cytoplasm] + H+ [cytoplasm] + phosphate [cytoplasm]. Gly-Cys ABC transporter, encoded by ERR2221165.contigs.RAST.CDS.396 or ERR2221165.contigs.RAST.CDS.279 or ERR2221165.contigs.RAST.CDS.281 or ERR2221165.contigs.RAST.CDS.398 or ERR2221165.contigs.RAST.CDS.278 or ERR2221165.contigs.RAST.CDS.397 or ERR2221165.contigs.RAST.CDS.400 or ERR2221165.contigs.RAST.CDS.1131 or ERR2221165.contigs.RAST.CDS.282 or ERR2221165.contigs.RAST.CDS.865 or ERR2221165.contigs.RAST.CDS.817 or ERR2221165.contigs.RAST.CDS.413 or ERR2221165.contigs.RAST.CDS.1133 or ERR2221165.contigs.RAST.CDS.1553.
- Glycerol [cytoplasm] ⇌ Glycerol [extracellular]. Glycerol Transport via Channel, encoded by ERR2221165.contigs.RAST.CDS.1341.
- ATP [cytoplasm] + Glycyl-L-glutamine [extracellular] + H2O [cytoplasm] → ADP [cytoplasm] + Glycyl-L-glutamine [cytoplasm] + H+ [cytoplasm] + phosphate [cytoplasm]. Glycyl-L-glutamine transport via ABC system, encoded by ERR2221165.contigs.RAST.CDS.279 or ERR2221165.contigs.RAST.CDS.396 or ERR2221165.contigs.RAST.CDS.398 or ERR2221165.contigs.RAST.CDS.281 or ERR2221165.contigs.RAST.CDS.278 or ERR2221165.contigs.RAST.CDS.397 or ERR2221165.contigs.RAST.CDS.413 or ERR2221165.contigs.RAST.CDS.817 or ERR2221165.contigs.RAST.CDS.1133 or ERR2221165.contigs.RAST.CDS.1553 or ERR2221165.contigs.RAST.CDS.282 or ERR2221165.contigs.RAST.CDS.865 or ERR2221165.contigs.RAST.CDS.1131 or ERR2221165.contigs.RAST.CDS.400.
- ATP [cytoplasm] + Glycyl-L-glutamate [extracellular] + H2O [cytoplasm] → ADP [cytoplasm] + Glycyl-L-glutamate [cytoplasm] + H+ [cytoplasm] + phosphate [cytoplasm]. Glycyl-L-glutamate transport via ABC system, encoded by ERR2221165.contigs.RAST.CDS.279 or ERR2221165.contigs.RAST.CDS.396 or ERR2221165.contigs.RAST.CDS.398 or ERR2221165.contigs.RAST.CDS.281 or ERR2221165.contigs.RAST.CDS.397 or ERR2221165.contigs.RAST.CDS.278 or ERR2221165.contigs.RAST.CDS.1131 or ERR2221165.contigs.RAST.CDS.400 or ERR2221165.contigs.RAST.CDS.865 or ERR2221165.contigs.RAST.CDS.282 or ERR2221165.contigs.RAST.CDS.1553 or ERR2221165.contigs.RAST.CDS.1133 or ERR2221165.contigs.RAST.CDS.817 or ERR2221165.contigs.RAST.CDS.413.
- Glycylleucine [extracellular] + H+ [extracellular] → Glycylleucine [cytoplasm] + H+ [cytoplasm]. Transport of Glycylleucine by the Apical Pept1 Amino Acid Transporters, encoded by ERR2221165.contigs.RAST.CDS.396 or ERR2221165.contigs.RAST.CDS.279 or ERR2221165.contigs.RAST.CDS.398 or ERR2221165.contigs.RAST.CDS.281 or ERR2221165.contigs.RAST.CDS.278 or ERR2221165.contigs.RAST.CDS.397 or ERR2221165.contigs.RAST.CDS.400 or ERR2221165.contigs.RAST.CDS.1131 or ERR2221165.contigs.RAST.CDS.865 or ERR2221165.contigs.RAST.CDS.282 or ERR2221165.contigs.RAST.CDS.1133 or ERR2221165.contigs.RAST.CDS.1553 or ERR2221165.contigs.RAST.CDS.413 or ERR2221165.contigs.RAST.CDS.817.
- ATP [cytoplasm] + Glycyl-L-methionine [extracellular] + H2O [cytoplasm] → ADP [cytoplasm] + Glycyl-L-methionine [cytoplasm] + H+ [cytoplasm] + phosphate [cytoplasm]. Glycyl-L-methionine transport via ABC system, encoded by ERR2221165.contigs.RAST.CDS.396 or ERR2221165.contigs.RAST.CDS.279 or ERR2221165.contigs.RAST.CDS.398 or ERR2221165.contigs.RAST.CDS.281 or ERR2221165.contigs.RAST.CDS.278 or ERR2221165.contigs.RAST.CDS.397 or ERR2221165.contigs.RAST.CDS.1131 or ERR2221165.contigs.RAST.CDS.400 or ERR2221165.contigs.RAST.CDS.865 or ERR2221165.contigs.RAST.CDS.282 or ERR2221165.contigs.RAST.CDS.1133 or ERR2221165.contigs.RAST.CDS.1553 or ERR2221165.contigs.RAST.CDS.817 or ERR2221165.contigs.RAST.CDS.413.

Subsystem: Transport, extracellular